# Carotenoid biosynthesis - Brevundimonas vitis
KEGG pathway bvit00906
Organism: Brevundimonas vitis (Prokaryotes > Bacteria > Alphaproteobacteria > Brevundimonas)
Projected from a reference pathway through KEGG orthologs, so not all of it need apply to this organism.
Class: Metabolism > Metabolism of terpenoids and polyketides

Reactions:
* Geranylgeranyl diphosphate => Prephytoene diphosphate. 2 Geranylgeranyl diphosphate <=> Diphosphate + Prephytoene diphosphate (R02065, EC 2.5.1.32). Catalysed by 15-cis-phytoene synthase: JIP62_14720.
* Prephytoene diphosphate => 15-cis-Phytoene. Prephytoene diphosphate <=> Diphosphate + 15-cis-Phytoene (R04218, EC 2.5.1.32). Catalysed by 15-cis-phytoene synthase: JIP62_14720.
* Prephytoene diphosphate => 15-cis-Phytoene. Prephytoene diphosphate <=> all-trans-Phytoene + Diphosphate (R07270, EC 2.5.1.32). Catalysed by 15-cis-phytoene synthase: JIP62_14720.
